UMP biosynthesis via de novo pathway in Hathewaya histolytica

Class: Pyrimidine metabolism. Proteins placed by automatic annotation (unreviewed entries).

Sub-pathway: (S)-dihydroorotate from bicarbonate
Step 2 of 3: aspartate carbamoyltransferase (EC 2.1.3.2). Genes: pyrB (NCTC503_00833, A0A4U9R450)
  carbamoyl phosphate + L-aspartate = N-carbamoyl-L-aspartate + phosphate + H(+) [RHEA:20013]

Sub-pathway: orotate from (S)-dihydroorotate (NAD(+) route)
Step 1 of 1: dihydroorotate dehydrogenase (NAD(+)) (EC 1.3.1.14). Genes: pyrD (NCTC503_00838, A0A4U9R3R3)
  (S)-dihydroorotate + NAD(+) = orotate + NADH + H(+) [RHEA:13513]
  (S)-dihydroorotate + A = orotate + AH2 [RHEA:18073]

Sub-pathway: UMP from orotate
Step 1 of 2: orotate phosphoribosyltransferase (EC 2.4.2.10). Genes: pyrE (NCTC503_00839, A0A4U9RB30)
  orotidine 5'-phosphate + diphosphate = orotate + 5-phospho-alpha-D-ribose 1-diphosphate [RHEA:10380]
Step 2 of 2: orotidine-5'-phosphate decarboxylase (EC 4.1.1.23). Genes: pyrF (NCTC503_00836, A0A4U9R3Q6)
  orotidine 5'-phosphate + H(+) = UMP + CO2 [RHEA:11596]

Not placed at a step:
Other members. Genes: pyrK_1 (NCTC503_00837, A0A4U9RB22)
